L-phenylalanine biosynthesis in Ophiocordyceps sinensis

Class: Amino-acid biosynthesis. Proteins placed by automatic annotation (unreviewed entries).

Sub-pathway: phenylpyruvate from prephenate
Step 1 of 1: prephenate dehydratase (EC 4.2.1.51). Genes: G6O67_002241 (A0A8H4V711)
  prephenate + H(+) = 3-phenylpyruvate + CO2 + H2O [RHEA:21648]
